Organism: Parvibaculum lavamentivorans DS-1, genome GCF_000017565.1 (Alphaproteobacteria); 8 of 11 orthologous groups of one pathway present.

- Gdh, Glucose 1-dehydrogenase (COG1063; EC 1.1.1.47): PLAV_RS01895 (WP_011995286.1, 348 aa), PLAV_RS09140 (WP_012110713.1, 364 aa), PLAV_RS09510 (WP_012110786.1, 364 aa), PLAV_RS10555 (WP_012111003.1, 340 aa)
- Gld, Glucose 1-dehydrogenase (COG2303; EC 1.1.5.9): PLAV_RS05260 (WP_041535857.1, 532 aa), PLAV_RS09420 (WP_012110768.1, 513 aa), PLAV_RS13200 (WP_012111524.1, 562 aa), PLAV_RS13395 (WP_041536013.1, 548 aa)
- Gnl, Gluconolactonase (COG3386; EC 3.1.1.17): PLAV_RS10615 (WP_012111015.1, 363 aa), PLAV_RS12430 (WP_012111374.1, 305 aa)
- Gad, Gluconate dehydratase (COG4948; EC 4.2.1.39): PLAV_RS12710 (WP_041536703.1, 329 aa)
- CutA, Glyceraldehyde dehydrogenase large chain (COG1529; EC 1.2.99.8): PLAV_RS00650 (WP_011995038.1, 754 aa), PLAV_RS13725 (WP_012111631.1, 779 aa), PLAV_RS15035 (WP_012111886.1, 793 aa)
- CutB, Glyceraldehyde dehydrogenase medium chain (COG1319; EC 1.2.99.8): PLAV_RS15030 (WP_012111885.1, 265 aa)
- CutC, Glyceraldehyde dehydrogenase small chain (COG2080; EC 1.2.99.8): PLAV_RS00645 (WP_011995037.1, 155 aa), PLAV_RS15040 (WP_012111887.1, 154 aa)
- GckA, Glycerate 2-kinase (COG2379; EC 2.7.1.165): PLAV_RS10285 (WP_012110949.1, 447 aa)
Not found in this genome: GntK (COG3265), GntF (COG1070), GarK (COG1929)

Pathway or system: Non-phosphorylated Entner-Doudoroff pathway.
